# Protein translocation > chloroplast > thylakoid membrane SRP insertion system > SRP43-SRP54 transit complex > component cpSRP54

Organism: Carpinus fangiana
Source: MapMan bin assignment (PLAZA 5.0)

Genes assigned to this bin (1):
- Cfa009072

Identifier: 23.1.7.3.2
Parent bin: Protein translocation > chloroplast > thylakoid membrane SRP insertion system > SRP43-SRP54 transit complex
